Protein biosynthesis > organelle machinery > plastidial ribosome biogenesis > rRNA maturation > 16S-rRNA maturation factor (RBF1)
Glycine max, MapMan bin assignment (MapMan store resource 533)

Identifier: 17.6.2.1.8
Parent bin: Protein biosynthesis > organelle machinery > plastidial ribosome biogenesis > rRNA maturation

Genes assigned to this bin (1):
- LOC100812407 (probable ribosome-binding factor A, chloroplastic)
